Pathway: Nucleotide excision repair - Thermoanaerobacter mathranii
KEGG pathway tmt03420
Organism: Thermoanaerobacter mathranii (Prokaryotes > Bacteria > Clostridia > Thermoanaerobacter)
Derived from the reference map by orthology, which does not show that the pathway is active here.
Class: Genetic Information Processing > Replication and repair

## Genes
  Tmath_2139: transcription-repair coupling factor [K03723; EC 5.6.2.4]
  Tmath_1751: excinuclease ABC,
  Tmath_1752: excinuclease ABC,
  Tmath_1747: excinuclease ABC,
